Organism: Aminobacter aganoensis. Proteins placed by automatic annotation (unreviewed entries).

Sub-pathway: malonyl-CoA from acetyl-CoA
Step 1 of 1: biotin carboxylase (EC 6.3.4.14). Genes: GGR00_002412 (A0A7X0KL29)
  N(6)-biotinyl-L-lysyl-[protein] + hydrogencarbonate + ATP = N(6)-carboxybiotinyl-L-lysyl-[protein] + ADP + phosphate + H(+) [RHEA:13501]
Step 1 of 1: acetyl-CoA carboxytransferase (EC 2.1.3.15). Genes: accD (GGR00_003216, A0A7X0F9G7), accA (GGR00_004530, A0A7X0KN48)
  N(6)-carboxybiotinyl-L-lysyl-[protein] + acetyl-CoA = N(6)-biotinyl-L-lysyl-[protein] + malonyl-CoA [RHEA:54728]

Pathway: malonyl-CoA biosynthesis (lipid metabolism) in Aminobacter aganoensis.
